MapMan bin: RNA processing > RNA surveillance > mRNA deadenylation-dependent decay > mRNA decapping complex > regulatory component DCP1
Species: Medicago truncatula
Database: MapMan bin assignment (PLAZA 5.0)
Identifier: 16.4.2.2.1
Parent bin: RNA processing > RNA surveillance > mRNA deadenylation-dependent decay > mRNA decapping complex

Genes assigned to this bin (2):
- Medtr2g086970
- Medtr7g105250
